salidroside biosynthesis

Organism: Catharanthus roseus
Source: CroseusCyc enzyme list, placed on PMN pathways by enzyme name (computationally predicted pathway/genome database)

Identifier: PWY-6802
Pathway class: Secondary Metabolite Biosynthesis
Evidence in the reference record: computational

Summary (from the reference record of this pathway):
salidroside is an important pharmaceutical compound isolated from Rhodiola species. These species are mainly found in alpine regions of Asia and Scandinavia. salidroside is an adaptogen with medicinal properties such as anti-fatigue, anti-senescence and anti-radiation effects. Natural habitats are limiting for its continuous supply and the cultivation of this plant requires 4-5 years, therefore, alternate ways to produce salidroside have been explored using in vitro studies. salidroside is a phenylethanoid glycoside and is derived from phenylalanine or L-tyrosine. Over expression of PAL gene did not increase salidroside production as shown in this study [PMID 18426479]. salidroside production, using Rhodiola sachalinensis hairy roots induced by Agrobacterium rhizogenes gave promising yields. The optimal concentration of the precursors; tyrosol, phenylalanine and L-tyrosine along with elicitor concentration was established in this study [PMID 17329834]. salidroside is mainly found in the roots. The glycosylation of tyrosol is the final step of the biosynthesis of salidroside, the glycosyltransferases responsible for salidroside biosynthesis have been isolated [PMID 21497865] and [PMID 17333022]. The biosynthesis of tyrosol was worked out latter; its precursor was thought to be tyramine, which is synthesized from L-tyrosine. The isolation and over expression of a tyrosine decarboxylase resulted in the increase in tyrosol and salidroside production, indicating its role in the biosynthesis of salidroside [PMID 21538102]. Further, in this study [PMID 15227984] it has been shown that red light promotes salidroside production but decreases the plant biomass.

Reaction steps:
1. L-tyrosine + H+ => tyramine + CO2 (EC 4.1.1.28, 4.1.1.25; TYROSINE-DECARBOXYLASE-RXN)
   enzyme: tyrosine decarboxylase, encoded by CRO_117124
2. tyramine + dioxygen + H2O => (4-hydroxyphenyl)acetaldehyde + ammonium + hydrogen peroxide (EC 1.4.3.4; RXN-5821)
   no enzyme is linked to this step in the database
3. H+ + (4-hydroxyphenyl)acetaldehyde + NADH => 4-tyrosol + NAD+ (EC 1.1.1.1; RXN3O-4113)
   no enzyme is linked to this step in the database
4. 4-tyrosol + UDP-α-D-glucose => salidroside + UDP + H+ (RXN-12370)
   enzyme: tyrosol UDP-glucosyltransferase, encoded by CRO_139131

Genes (2): CRO_117124, CRO_139131
